Organism: Corynebacterium auriscanis. Proteins placed by automatic annotation (unreviewed entries).

Sub-pathway: spermidine from putrescine
Step 1 of 1: spermidine synthase (EC 2.5.1.16). Genes: speE (MA47_06715, A0A0A2DP42)
  S-adenosyl 3-(methylsulfanyl)propylamine + putrescine = S-methyl-5'-thioadenosine + spermidine + H(+) [RHEA:12721]

Pathway: spermidine biosynthesis (amine and polyamine biosynthesis) in Corynebacterium auriscanis.
